Organism: Arabidopsis thaliana

Inferred computationally, by protein orthology, from the curated rice pathway; names of forms and residue numbers follow that pathway's proteins.

Steps:

Step 1: Conversion of Glu-6P into Inositol-3P
Reaction: Glc6P → I3P
Compartment: cytosol
Catalyst: Homologues of MIPS1, inositol-3-phosphate synthase activity (EC 5.5.1.4)
Where:
  Glc6P = D-glucopyranose 6-phosphate
  I3P = 1D-myo-inositol 3-phosphate
  Homologues of MIPS1 = any of MIPS1, MIPS2, MIPS3

Genes (3): MIPS1, MIPS2, MIPS3

Name of the pathway: Myo-inositol biosynthesis
Plant Reactome R-ATH-1119378; GO: inositol biosynthetic process (GO:0006021)

Parent pathway: Secondary metabolism